# Cell cycle organisation > mitosis and meiosis > sister chromatid separation > spindle assembly checkpoint machinery > mitotic checkpoint kinase (BUB1)

Organism: Saccharum spontaneum
Source: MapMan bin assignment (PLAZA 5.0)

Genes assigned to this bin (3):
- Sspon.02G0006870-1A
- Sspon.02G0006870-2B
- Sspon.02G0006870-3C

Identifier: 13.3.4.5.1
Parent bin: Cell cycle organisation > mitosis and meiosis > sister chromatid separation > spindle assembly checkpoint machinery
